Organism: Quercus lobata
Source: MapMan bin assignment (PLAZA 5.0)

Subunit alpha (1):
ETFALPHA

Subunit beta (1):
ETFBETA

MapMan bin: Amino acid metabolism > degradation > branched-chain amino acid > acyl-CoA dehydrogenase oxidation > ETF electron transfer flavoprotein heterodimer
Identifier: 4.2.7.8.1
Parent bin: Amino acid metabolism > degradation > branched-chain amino acid > acyl-CoA dehydrogenase oxidation
Child terms with annotated genes: Amino acid metabolism > degradation > branched-chain amino acid > acyl-CoA dehydrogenase oxidation > ETF electron transfer flavoprotein heterodimer > subunit alpha (1); Amino acid metabolism > degradation > branched-chain amino acid > acyl-CoA dehydrogenase oxidation > ETF electron transfer flavoprotein heterodimer > subunit beta (1)
